One subsystem of Gut microbiome atlas model msp_1487, a genome-scale metabolic model of unclassified Clostridiales 2 (metagenomic species pangenome msp_1487): 10 reactions.
The model file names no subsystems; reactions are grouped by the subsystem or pathway that their identifiers have in BiGG, VMH, KEGG or MetaCyc, so a group may be only a fragment of its pathway.

1. D-Glucosamine 1-phosphate 1,6-phosphomutase, EC 5.4.2.10, 5.4.2.2
   D-Glucosamine1-phosphate <=> D-Glucosamine phosphate  (cytosol)

2. N-Acetylneuraminate 9-phosphate pyruvate-lyase, EC 2.5.1.56, 2.5.1.57
   H2O + Phosphoenolpyruvate + N-Acetylmannosamine 6-phosphate => Phosphate + H+ + N-Acetylneuraminate 9-phosphate  (cytosol)

3. Acetyl-CoA:D-glucosamine-1-phosphate N-acetyltransferase, EC 2.3.1.157, 2.3.1.4
   Acetyl-CoA + D-Glucosamine1-phosphate => CoA + H+ + N-Acetyl-D-glucosamine1-phosphate  (cytosol)

4. UTP:N-acetyl-alpha-D-glucosamine-1-phosphate uridylyltransferase, EC 2.7.7.23
   UTP + N-Acetyl-D-glucosamine1-phosphate <=> PPi + UDP-N-acetylglucosamine  (cytosol)

5. UDP-N-acetyl-D-glucosamine 2-epimerase, EC 5.1.3.14
   UDP-N-acetylglucosamine <=> UDP-N-acetyl-D-mannosamine  (cytosol)

6. rxn01953, EC 3.1.4.-, 5.1.3.14
   H2O + UDP-N-acetyl-D-mannosamine => UDP + N-Acetyl-D-mannosamine  (cytosol)

7. N-Acetylneuraminate pyruvate-lyase (pyruvate-phosphorylating), EC 2.5.1.56, 4.1.3.19
   H2O + Phosphoenolpyruvate + N-Acetyl-D-mannosamine => Phosphate + H+ + Neu5Ac  (cytosol)

8. Phosphoenolpyruvate:UDP-N-acetyl-D-glucosamine, EC 2.5.1.7
   UDP-N-acetylglucosamine + Phosphoenolpyruvate <=> Phosphate + H+ + UDP-N-acetylglucosamine enolpyruvate  (cytosol)

9. UDP-N-acetylmuramate:NADP+ oxidoreductase, EC 1.1.1.158
   NADH + H+ + UDP-N-acetylglucosamine enolpyruvate => NAD + UDP-MurNAc  (cytosol)

10. UDP-N-acetylmuramate:NADP+ oxidoreductase, EC 1.1.1.158
   NADPH + H+ + UDP-N-acetylglucosamine enolpyruvate => NADP + UDP-MurNAc  (cytosol)

Subsystem: Amino sugar and nucleotide sugar metabolism